Non-homologous end-joining - Juglans regia (English walnut)
KEGG pathway jre03450
Organism: Juglans regia (English walnut) (Eukaryotes > Plants > Eudicots > Walnut family)
Genes are placed on KEGG's reference pathway by orthology. The organism may not use every step.
Class: Genetic Information Processing > Replication and repair

Genes
* 108987345: ATP-dependent DNA helicase 2 subunit KU70 [K10884]
* 109006155: ATP-dependent DNA helicase 2 subunit KU80 [K10885]
* 108987123: DNA polymerase lambda isoform X1 [K03512; EC 2.7.7.7, 4.2.99.-]
* 109013752: DNA ligase 4 [K10777; EC 6.5.1.1]
* 108985521: DNA repair protein XRCC4 [K10886]
* 109008437: DNA repair protein RAD50 [K10866; EC 3.6.-.-]
* 109013928: double-strand break repair protein MRE11 [K10865]
* 109008307: flap endonuclease 1 isoform X1 [K04799; EC 3.1.-.-]
